AGORA2 Eggerthella lenta 19C: Vitamin A metabolism
Organism: Eggerthella lenta 19C
3 reactions and 4 genes.

1. Long-Chain-Alcohol O-Fatty-Acyltransferase, EC 2.3.1.75, 2.3.1.76, 2.3.1.135
   Palmitoyl-CoA (n-C16:0CoA) + 11-cis-retinol <=> 11-Cis-Retinyl-Palmitate + Coenzyme A  (cytosol)
   Genes: Eggerthella_lenta_19C.CDS.212_CDS or Eggerthella_lenta_19C.CDS.212

2. Retinol Dehydrogenase (All-Trans), EC 1.1.1.1, 1.1.1.105
   Nicotinamide adenine dinucleotide + All-trans-Retinol <=> proton + Nicotinamide adenine dinucleotide - reduced + All-trans-Retinal  (cytosol)
   Genes: Eggerthella_lenta_19C.CDS.1890_CDS or Eggerthella_lenta_19C.CDS.1890

3. Acyl-CoA:retinol O-acyltransferase
   Acyl coenzyme A + All-trans-Retinol <=> Retinyl Ester + Coenzyme A + proton  (cytosol)
   Genes: Eggerthella_lenta_19C.CDS.212 or Eggerthella_lenta_19C.CDS.212_CDS

Genes: Eggerthella_lenta_19C.CDS.212_CDS, Eggerthella_lenta_19C.CDS.212, Eggerthella_lenta_19C.CDS.1890_CDS, Eggerthella_lenta_19C.CDS.1890